EMBL GEMs Prevotella scopos JCM 17725 W2052: Nucleotide Metabolism
Organism: Prevotella scopos JCM 17725 W2052
4 reactions and 4 genes.
The model file names no subsystems; reactions are grouped by the subsystem or pathway that their identifiers have in BiGG, VMH, KEGG or MetaCyc, so a group may be only a fragment of its pathway.

reaction | equation | compartment | EC | gene rule | PMID
Adenylate kinase (Inorganic triphosphate) | AMP + Inorganic triphosphate <-> ADP + Diphosphate | cytosol | 2.7.4.3 | WP_025837582.1 | -
CMP deaminase | CMP + H+ + H2O -> Ammonium + UMP | cytosol | 3.5.4.12 | WP_025838840.1 | -
CTP synthase  NH3 | ATP + Ammonium + UTP -> ADP + CTP + 2 H+ + Phosphate | cytosol | 6.3.4.2 | WP_025839738.1 | -
5-Methylcytosine aminohydrolase | H+ + H2O + 5-Methylcytosine <-> Ammonium + Thymine | cytosol | 3.5.4.1 | WP_025837971.1 | -